# Arginine biosynthesis - Priestia flexa
KEGG pathway bfx00220
Organism: Priestia flexa (Prokaryotes > Bacteria > Bacilli > Priestia)
The steps and any description are KEGG's general ones. This genome's genes are matched to them by orthology.
Class: Metabolism > Amino acid metabolism

Ornithine biosynthesis, glutamate => ornithine (module M00028, complete in this genome)
1. L-Glutamate => N-Acetyl-L-glutamate. Acetyl-CoA + L-Glutamate <=> CoA + N-Acetyl-L-glutamate (R00259, EC 2.3.1.1). Catalysed by glutamate N-acetyltransferase / amino-acid N-acetyltransferase: BC359_16955.
2. N-Acetyl-L-glutamate => N-Acetyl-L-glutamate 5-phosphate. ATP + N-Acetyl-L-glutamate <=> ADP + N-Acetyl-L-glutamate 5-phosphate (R02649, EC 2.7.2.8). Catalysed by acetylglutamate kinase: BC359_16950.
3. N-Acetyl-L-glutamate 5-phosphate => N-Acetyl-L-glutamate 5-semialdehyde. N-Acetyl-L-glutamate 5-semialdehyde + Orthophosphate + NADP+ <=> N-Acetyl-L-glutamate 5-phosphate + NADPH + H+ (R03443, EC 1.2.1.38). Catalysed by N-acetyl-gamma-glutamyl-phosphate reductase: BC359_16960.
4. N-Acetyl-L-glutamate 5-semialdehyde => N-Acetylornithine. N-Acetylornithine + 2-Oxoglutarate <=> N-Acetyl-L-glutamate 5-semialdehyde + L-Glutamate (R02283, EC 2.6.1.11). Catalysed by acetylornithine/N-succinyldiaminopimelate aminotransferase: BC359_16945.
5. N-Acetylornithine => L-Ornithine. N-Acetylornithine + H2O <=> Acetate + L-Ornithine (R00669, EC 3.5.1.16). Catalysed by acetylornithine deacetylase: BC359_07870. Alternatively: N-Acetylornithine + L-Glutamate <=> L-Ornithine + N-Acetyl-L-glutamate (R02282, EC 2.3.1.35). Catalysed by glutamate N-acetyltransferase / amino-acid N-acetyltransferase: BC359_16955.

Arginine biosynthesis, ornithine => arginine (module M00844, complete in this genome)
1. Carbamoyl phosphate + L-Ornithine => L-Citrulline. Carbamoyl phosphate + L-Ornithine <=> Orthophosphate + L-Citrulline (R01398, EC 2.1.3.3). Catalysed by ornithine carbamoyltransferase: BC359_16930.
2. L-Citrulline + L-Aspartate => N-(L-Arginino)succinate. ATP + L-Citrulline + L-Aspartate <=> AMP + Diphosphate + N-(L-Arginino)succinate (R01954, EC 6.3.4.5). Catalysed by argininosuccinate synthase: BC359_03785.
3. N-(L-Arginino)succinate => L-Arginine + Fumarate. N-(L-Arginino)succinate <=> Fumarate + L-Arginine (R01086, EC 4.3.2.1). Catalysed by argininosuccinate lyase: BC359_03790.

Ornithine-ammonia cycle (module M00978, partly present)
1. Ammonia => L-Glutamine. ATP + L-Glutamate + Ammonia <=> ADP + Orthophosphate + L-Glutamine (R00253, EC 6.3.1.2). Catalysed by glutamine synthetase: BC359_07295.
2. L-Glutamine => Carbamoyl phosphate. 2 ATP + L-Glutamine + HCO3- + H2O <=> 2 ADP + Orthophosphate + L-Glutamate + Carbamoyl phosphate (R00575, EC 6.3.5.5). Catalysed by carbamoyl-phosphate synthase large subunit: BC359_06470, BC359_16935; carbamoyl-phosphate synthase small subunit: BC359_06465, BC359_16940.
3. Carbamoyl phosphate => L-Citrulline. Reaction R01398 (BC359_16930), as in step 1 of module M00844.
4. L-Citrulline => N-(L-Arginino)succinate. Reaction R01954 (BC359_03785), as in step 2 of module M00844.
5. N-(L-Arginino)succinate => L-Arginine. Reaction R01086 (BC359_03790), as in step 3 of module M00844.
6. L-Arginine => CO2 + Ammonia. Reaction R13308. No gene is listed for this step.

Further reactions
* N-Acetyl-L-citrulline => L-Citrulline. N-Acetyl-L-citrulline + H2O <=> Acetate + L-Citrulline (R09107, EC 3.5.1.16). Catalysed by acetylornithine deacetylase: BC359_07870.
* L-Arginine => L-Ornithine + Urea. L-Arginine + H2O <=> L-Ornithine + Urea (R00551, EC 3.5.3.1). Catalysed by arginase: BC359_20120.
* L-Glutamate <=> Ammonia. L-Glutamate + NAD+ + H2O <=> 2-Oxoglutarate + Ammonia + NADH + H+ (R00243, EC 1.4.1.2). Catalysed by glutamate dehydrogenase: BC359_05975.
* L-Glutamate <=> Ammonia. L-Glutamate + NADP+ + H2O <=> 2-Oxoglutarate + Ammonia + NADPH + H+ (R00248, EC 1.4.1.4). Catalysed by glutamate dehydrogenase (NADP+): BC359_11095.
* L-Arginine <=> L-Citrulline. 2 L-Arginine + 3 Reduced flavodoxin + 4 Oxygen <=> 2 L-Citrulline + 2 Nitric oxide + 3 Oxidized flavodoxin + 4 H2O (R11711, EC 1.14.14.47). Catalysed by nitric-oxide synthase, bacterial: BC359_19175.
* L-Glutamine => Ammonia. L-Glutamine + H2O <=> L-Glutamate + Ammonia (R00256, EC 3.5.1.2, 6.3.5.5). Catalysed by carbamoyl-phosphate synthase large subunit: BC359_06470, BC359_16935; carbamoyl-phosphate synthase small subunit: BC359_06465, BC359_16940; phosphoribosylformylglycinamidine synthase subunit PurQ / glutaminase: BC359_19615.
* Urea => Ammonia + HCO3-. Urea + 2 H2O <=> HCO3- + 2 Ammonia (R13420, EC 3.5.1.5). Catalysed by urease subunit alpha: BC359_09780; urease subunit beta: BC359_09775; urease subunit gamma: BC359_09770.
* 2-Oxoglutarate => L-Glutamate. L-Aspartate + 2-Oxoglutarate <=> Oxaloacetate + L-Glutamate (R00355, EC 2.6.1.1). Catalysed by aspartate aminotransferase: BC359_14045.

Modules complete in this genome
* Ornithine biosynthesis, glutamate => ornithine (M00028)
* Arginine biosynthesis, ornithine => arginine (M00844)
